A KEGG organism pathway
Organism: Thermococcus profundus (Prokaryotes > Archaea > Methanobacteriota > Thermococcus)
The steps and any description are KEGG's general ones. This genome's genes are matched to them by orthology.

Genes:
* A3L09_03090: hypothetical protein [K02316; EC 2.7.7.101]
* A3L09_08065: ribonuclease HII [K03470; EC 3.1.26.4]
* A3L09_05625: DNA polymerase [K02319; EC 2.7.7.7]
* A3L09_00745: DNA polymerase II [K02323; EC 2.7.7.7]
* A3L09_00740: DNA polymerase II large subunit [K02322; EC 2.7.7.7]
* A3L09_02370: DNA replication protein [K10726; EC 5.6.2.3]
* A3L09_10360: DNA primase [K02683; EC 2.7.7.102]
* A3L09_10355: DNA primase [K18882]
* A3L09_04725: DNA polymerase sliding clamp [K04802]
* A3L09_10660: hypothetical protein [K04802]
* A3L09_02160: Replication factor C small subunit [K04801]
* A3L09_02155: replication protein C [K04800]
* A3L09_04220: flap structure-specific endonuclease [K04799; EC 3.1.-.-]
* A3L09_04330: DNA ligase [K10747; EC 6.5.1.1, 6.5.1.6, 6.5.1.7]

Name of this pathway: DNA replication - Thermococcus profundus
KEGG pathway tprf03030
Class: Genetic Information Processing > Replication and repair
